Coenzyme metabolism > tetrahydrofolate metabolism > tetrahydrofolate (THF) interconversions > 5,10-methenyl-THF synthetase
Malus domestica, MapMan bin assignment (PLAZA 5.0)

Identifier: 7.5.7.3
Parent bin: Coenzyme metabolism > tetrahydrofolate metabolism > tetrahydrofolate (THF) interconversions

Genes assigned to this bin (1):
- MD05G1030000
